L-isoleucine biosynthesis in Microbacterium protaetiae

Class: Amino-acid biosynthesis. Proteins placed by automatic annotation (unreviewed entries).

Sub-pathway: L-isoleucine from 2-oxobutanoate
Step 1 of 4: acetolactate synthase (EC 2.2.1.6). Genes: ilvN (ET475_14625, A0A4P6EFM6), ET475_14620 (A0A4P6EFN7)
  2 pyruvate + H(+) = (2S)-2-acetolactate + CO2 [RHEA:25249]
Step 2 of 4: ketol-acid reductoisomerase (NADP(+)) (EC 1.1.1.86); ketol-acid reductoisomerase [NAD(P)(+)] (EC 1.1.1.383). Genes: ilvC (ET475_14630, A0A4P6EGQ6)
  (2R)-2,3-dihydroxy-3-methylbutanoate + NADP(+) = (2S)-2-acetolactate + NADPH + H(+) [RHEA:22068]
  (2R,3R)-2,3-dihydroxy-3-methylpentanoate + NADP(+) = (S)-2-ethyl-2-hydroxy-3-oxobutanoate + NADPH + H(+) [RHEA:13493]
Step 3 of 4: dihydroxy-acid dehydratase (EC 4.2.1.9). Genes: ilvD (ET475_05300, A0A4P6EBE3)
  (2R)-2,3-dihydroxy-3-methylbutanoate = 3-methyl-2-oxobutanoate + H2O [RHEA:24809]
  (2R,3R)-2,3-dihydroxy-3-methylpentanoate = (S)-3-methyl-2-oxopentanoate + H2O [RHEA:27694]
Step 3 of 4: dihydroxy-acid dehydratase (EC 4.2.1.9). Genes: ilvD (ET475_14615, A0A4P6EHT9)
  (2R,3R)-2,3-dihydroxy-3-methylpentanoate = (S)-3-methyl-2-oxopentanoate + H2O [RHEA:27694]
  (2R)-2,3-dihydroxy-3-methylbutanoate = 3-methyl-2-oxobutanoate + H2O [RHEA:24809]
Step 4 of 4: branched-chain-amino-acid transaminase (EC 2.6.1.42). Genes: ET475_14665 (A0A4P6EFF7)
  L-leucine + 2-oxoglutarate = 4-methyl-2-oxopentanoate + L-glutamate [RHEA:18321]
  L-valine + 2-oxoglutarate = 3-methyl-2-oxobutanoate + L-glutamate [RHEA:24813]
  L-isoleucine + 2-oxoglutarate = (S)-3-methyl-2-oxopentanoate + L-glutamate [RHEA:24801]

Not placed at a step:
Other members. Genes: ET475_13670 (A0A4P6EHF1)
